A KEGG organism pathway
Organism: Priestia koreensis (Prokaryotes > Bacteria > Bacilli > Priestia)
The steps and any description are KEGG's general ones. This genome's genes are matched to them by orthology.

## Reaction sequence 1
1. D-Fructose 6-phosphate => D-Glucosamine 6-phosphate. L-Glutamine + D-Fructose 6-phosphate <=> L-Glutamate + D-Glucosamine 6-phosphate (R00768, EC 2.6.1.16). Catalysed by glutamine---fructose-6-phosphate transaminase (isomerizing): glmS (IE339_01010).
2. D-Glucosamine 6-phosphate <=> alpha-D-Glucosamine 1-phosphate. alpha-D-Glucosamine 1-phosphate <=> D-Glucosamine 6-phosphate (R02060, EC 5.4.2.10). Catalysed by phosphoglucosamine mutase: IE339_01005.
3. alpha-D-Glucosamine 1-phosphate => N-Acetyl-alpha-D-glucosamine 1-phosphate. Acetyl-CoA + alpha-D-Glucosamine 1-phosphate <=> CoA + N-Acetyl-alpha-D-glucosamine 1-phosphate (R05332, EC 2.3.1.157). Catalysed by bifunctional UDP-N-acetylglucosamine pyrophosphorylase / glucosamine-1-phosphate N-acetyltransferase: glmU (IE339_00340).
4. N-Acetyl-alpha-D-glucosamine 1-phosphate => UDP-N-acetyl-alpha-D-glucosamine. UTP + N-Acetyl-alpha-D-glucosamine 1-phosphate <=> Diphosphate + UDP-N-acetyl-alpha-D-glucosamine (R00416, EC 2.7.7.23). Catalysed by bifunctional UDP-N-acetylglucosamine pyrophosphorylase / glucosamine-1-phosphate N-acetyltransferase: glmU.
5. UDP-N-acetyl-alpha-D-glucosamine => UDP-N-acetyl-3-(1-carboxyvinyl)-D-glucosamine. Phosphoenolpyruvate + UDP-N-acetyl-alpha-D-glucosamine <=> UDP-N-acetyl-3-(1-carboxyvinyl)-D-glucosamine + Orthophosphate (R00660, EC 2.5.1.7). Catalysed by UDP-N-acetylglucosamine 1-carboxyvinyltransferase: murA (IE339_22655), IE339_22860.
6. UDP-N-acetyl-3-(1-carboxyvinyl)-D-glucosamine => UDP-N-acetylmuramate. UDP-N-acetylmuramate + NAD+ <=> UDP-N-acetyl-3-(1-carboxyvinyl)-D-glucosamine + NADH + H+ (R03191, EC 1.3.1.98). Catalysed by UDP-N-acetylmuramate dehydrogenase: murB (IE339_17650). Alternatively: UDP-N-acetylmuramate + NADP+ <=> UDP-N-acetyl-3-(1-carboxyvinyl)-D-glucosamine + NADPH + H+ (R03192, EC 1.3.1.98). Catalysed by UDP-N-acetylmuramate dehydrogenase: murB.

## Reaction sequence 2
1. alpha-D-Glucose => alpha-D-Glucose 6-phosphate. ATP + alpha-D-Glucose <=> ADP + alpha-D-Glucose 6-phosphate (R01786, EC 2.7.1.2). Catalysed by glucokinase: IE339_04285, IE339_18860.
2. alpha-D-Glucose 6-phosphate <=> D-Glucose 1-phosphate. D-Glucose 1-phosphate <=> alpha-D-Glucose 6-phosphate (R00959, EC 5.4.2.2). Catalysed by phosphoglucomutase: IE339_03010.
3. D-Glucose 1-phosphate <=> UDP-glucose. UTP + D-Glucose 1-phosphate <=> Diphosphate + UDP-glucose (R00289, EC 2.7.7.9). Catalysed by UTP--glucose-1-phosphate uridylyltransferase: galU (IE339_12880), galU (IE339_22590).

## Reaction sequence 3
1. D-Fructose 6-phosphate <=> D-Mannose 6-phosphate. D-Mannose 6-phosphate <=> D-Fructose 6-phosphate (R00772, EC 5.3.1.8). Catalysed by mannose-6-phosphate isomerase: manA (IE339_04290).
2. D-Mannose 6-phosphate <=> D-Mannose 1-phosphate (R01818, EC 5.4.2.8). Catalysed by mannose-1-phosphate guanylyltransferase / phosphomannomutase: IE339_18905.
3. D-Mannose 1-phosphate <=> GDP-mannose. GTP + D-Mannose 1-phosphate <=> Diphosphate + GDP-mannose (R00885, EC 2.7.7.13). Catalysed by mannose-1-phosphate guanylyltransferase / phosphomannomutase: IE339_18905.

## Reaction sequence 4
1. alpha-D-Galactose => alpha-D-Galactose 1-phosphate. ATP + alpha-D-Galactose <=> ADP + alpha-D-Galactose 1-phosphate (R01092, EC 2.7.1.6). Catalysed by galactokinase: IE339_02185.
2. alpha-D-Galactose 1-phosphate <=> UDP-alpha-D-galactose. UDP-glucose + alpha-D-Galactose 1-phosphate <=> D-Glucose 1-phosphate + UDP-alpha-D-galactose (R00955, EC 2.7.7.12). Catalysed by UDPglucose--hexose-1-phosphate uridylyltransferase: galT (IE339_02195).

## Reaction sequence 5
1. UDP-glucose => UDP-glucuronate. UDP-glucose + H2O + 2 NAD+ <=> UDP-glucuronate + 2 NADH + 2 H+ (R00286, EC 1.1.1.22). Catalysed by UDPglucose 6-dehydrogenase: IE339_04660.
2. UDP-glucuronate <=> UDP-D-galacturonate (R01385, EC 5.1.3.6). Catalysed by UDP-glucuronate 4-epimerase: IE339_04605, IE339_20765.

## Further reactions
- UDP-glucose <=> UDP-alpha-D-galactose (R00291, EC 5.1.3.2). Catalysed by UDP-glucose 4-epimerase: galE (IE339_02190).
- D-Glucosamine 6-phosphate => D-Fructose 6-phosphate. D-Glucosamine 6-phosphate + H2O <=> D-Fructose 6-phosphate + Ammonia (R00765, EC 3.5.99.6). Catalysed by glucosamine-6-phosphate deaminase: nagB (IE339_07445).
- UDP-N-acetyl-alpha-D-glucosamine <=> UDP-N-acetyl-D-mannosamine (R00420, EC 5.1.3.14). Catalysed by UDP-N-acetylglucosamine 2-epimerase (non-hydrolysing): wecB (IE339_22780).
- N-Acetyl-D-glucosamine 6-phosphate => D-Glucosamine 6-phosphate. N-Acetyl-D-glucosamine 6-phosphate + H2O <=> D-Glucosamine 6-phosphate + Acetate (R02059, EC 3.5.1.25). Catalysed by N-acetylglucosamine-6-phosphate deacetylase: nagA (IE339_07440).
- N-Acetyl-D-glucosamine => N-Acetyl-D-glucosamine 6-phosphate. Protein N(pi)-phospho-L-histidine + N-Acetyl-D-glucosamine <=> Protein histidine + N-Acetyl-D-glucosamine 6-phosphate (R05199, EC 2.7.1.193). Catalysed by sugar PTS system EIIA component: IE339_07050; N-acetylglucosamine PTS system EIICBA or EIICB component: IE339_23260.
- Chitobiose => N-Acetyl-D-glucosamine. Chitobiose + H2O <=> 2 N-Acetyl-D-glucosamine (R00022, EC 3.2.1.52). Catalysed by beta-N-acetylhexosaminidase: IE339_07455, IE339_22375.
- N-Acetylmuramic acid 6-phosphate <=> N-Acetyl-D-glucosamine 6-phosphate. (R)-Lactate + N-Acetyl-D-glucosamine 6-phosphate <=> N-Acetylmuramic acid 6-phosphate + H2O (R08555, EC 4.2.1.126). Catalysed by N-acetylmuramic acid 6-phosphate etherase: murQ (IE339_09555).
- N-Acetylmuramate => N-Acetylmuramic acid 6-phosphate. N-Acetylmuramate + Protein N(pi)-phospho-L-histidine <=> N-Acetylmuramic acid 6-phosphate + Protein histidine (R08559, EC 2.7.1.192). Catalysed by sugar PTS system EIIA component: IE339_07050.
- alpha-D-Glucose 6-phosphate <=> beta-D-Fructose 6-phosphate (R02740, EC 5.3.1.9). Catalysed by glucose-6-phosphate isomerase: IE339_21295.
- alpha-D-Glucose 6-phosphate <=> D-Fructose 6-phosphate (R13199, EC 5.3.1.9). Catalysed by glucose-6-phosphate isomerase: IE339_21295.
- D-Glucose 1-phosphate <=> ADP-glucose. ATP + D-Glucose 1-phosphate <=> Diphosphate + ADP-glucose (R00948, EC 2.7.7.27). Catalysed by glucose-1-phosphate adenylyltransferase: IE339_21090, IE339_21095.
- D-Glucose 1-phosphate => dTDP-glucose. dTTP + D-Glucose 1-phosphate <=> Diphosphate + dTDP-glucose (R02328, EC 2.7.7.24). Catalysed by glucose-1-phosphate thymidylyltransferase: IE339_04075.
- D-Fructose => D-Fructose 6-phosphate. ATP + D-Fructose <=> ADP + D-Fructose 6-phosphate (R00760, EC 2.7.1.4). Catalysed by fructokinase: IE339_11230.
- D-Glucose => alpha-D-Glucose 6-phosphate. Protein N(pi)-phospho-L-histidine + D-Glucose <=> Protein histidine + alpha-D-Glucose 6-phosphate (R02738, EC 2.7.1.199). Catalysed by sugar PTS system EIIA component: IE339_07050; glucose PTS system EIICBA or EIICB component: IE339_05280.

Name of this pathway: Amino sugar and nucleotide sugar metabolism - Priestia koreensis
KEGG pathway pks00520
Class: Metabolism > Glycan biosynthesis and metabolism

## Modules complete in this genome
- UDP-Glc biosynthesis, Glc => UDP-Glc (M00549)
- UDP-Gal biosynthesis, Gal => UDP-Gal (M00554)
- UDP-GlcNAc biosynthesis, prokaryotes, Fru-6P => UDP-GlcNAc (M00909)
- UDP-MurNAc biosynthesis, Fru-6P => UDP-MurNAc (M00995)
- UDP-GlcA/GalA biosynthesis, UDP-Glc => UDP-GlcA => UDP-GalA (M00999)
- GDP-Man biosynthesis, Fru-6P => GDP-Man (M01000)
